A KEGG organism pathway
Organism: Actinobacillus delphinicola (Prokaryotes > Bacteria > other Gammaproteobacteria > Actinobacillus)
The steps and any description are KEGG's general ones. This genome's genes are matched to them by orthology.

[Reaction sequence 1 (genes listed for only part of it)]
(1) D-Fructose 6-phosphate <=> D-Mannose 6-phosphate. D-Mannose 6-phosphate <=> D-Fructose 6-phosphate (R00772, EC 5.3.1.8). Catalysed by mannose-6-phosphate isomerase: manA (NCTC12871_01381).
(2) D-Mannose 6-phosphate <=> D-Mannose 1-phosphate (R01818, EC 5.4.2.8). Catalysed by phosphomannomutase: yhxB (NCTC12871_00134).
(3) D-Mannose 1-phosphate => GDP-mannose. Reaction R00885. No gene is listed for this step.

[Further reactions]
D-Fructose 6-phosphate => D-Fructose 1,6-bisphosphate. ATP + D-Fructose 6-phosphate <=> ADP + D-Fructose 1,6-bisphosphate (R00756, EC 2.7.1.11). Catalysed by 6-phosphofructokinase 1: pfkA (NCTC12871_01128).
D-Fructose 1,6-bisphosphate => D-Fructose 6-phosphate. D-Fructose 1,6-bisphosphate + H2O <=> D-Fructose 6-phosphate + Orthophosphate (R00762, EC 3.1.3.11). Catalysed by fructose-1,6-bisphosphatase I: fbp (NCTC12871_00080).
D-Fructose 1,6-bisphosphate <=> D-Glyceraldehyde 3-phosphate. D-Fructose 1,6-bisphosphate <=> Glycerone phosphate + D-Glyceraldehyde 3-phosphate (R01068, EC 4.1.2.13). Catalysed by fructose-bisphosphate aldolase, class II: fbaA (NCTC12871_00772).
D-Glyceraldehyde 3-phosphate <=> Glycerone phosphate (R01015, EC 5.3.1.1). Catalysed by triosephosphate isomerase (TIM): tpiA (NCTC12871_00437).
D-Fructose 1-phosphate <=> Glycerone phosphate + D-Glyceraldehyde (R02568, EC 4.1.2.13). Catalysed by fructose-bisphosphate aldolase, class II: fbaA.
D-Fructose 1-phosphate => D-Fructose 1,6-bisphosphate. ATP + D-Fructose 1-phosphate <=> ADP + D-Fructose 1,6-bisphosphate (R13203, EC 2.7.1.56). Catalysed by 1-phosphofructokinase: fruK (NCTC12871_00955).
D-Fructose => D-Fructose 1-phosphate. Protein N(pi)-phospho-L-histidine + D-Fructose <=> Protein histidine + D-Fructose 1-phosphate (R03232, EC 2.7.1.202). Catalysed by fructose PTS system EIIBC or EIIC component: fruA_2 (NCTC12871_00956).
D-Mannose => D-Mannose 6-phosphate. Protein N(pi)-phospho-L-histidine + D-Mannose <=> Protein histidine + D-Mannose 6-phosphate (R02630, EC 2.7.1.191). Catalysed by mannose PTS system EIIAB component: manX (NCTC12871_01377); mannose PTS system EIIC component: manY (NCTC12871_01378); mannose PTS system EIID component: manZ (NCTC12871_01379).
D-Mannitol 1-phosphate <=> Mannitol. D-Mannitol 1-phosphate + H2O <=> Mannitol + Orthophosphate (R02167, EC 3.1.3.22). Catalysed by mannitol-1-/sugar-/sorbitol-6-phosphatase: yfbT (NCTC12871_00896).

Name of this pathway: Fructose and mannose metabolism - Actinobacillus delphinicola
KEGG pathway adp00051
Class: Metabolism > Carbohydrate metabolism
